A KEGG organism pathway
Organism: Corynebacterium afermentans subsp. lipophilum (Prokaryotes > Bacteria > Actinomycetota > Corynebacterium)
The steps and any description are KEGG's general ones. This genome's genes are matched to them by orthology.

[Reaction sequence 1 (genes listed for only part of it)]
Step 1: D-Glucose 1-phosphate => ADP-glucose. ATP + D-Glucose 1-phosphate <=> Diphosphate + ADP-glucose (R00948, EC 2.7.7.27). Catalysed by glucose-1-phosphate adenylyltransferase: glgC (CAFEL_04305).
Step 2: ADP-glucose => Amylose. Reaction R02421. No gene is listed for this step.
Step 3: Amylose <=> Starch (R02110, EC 2.4.1.18). Catalysed by 1,4-alpha-glucan branching enzyme: glgB (CAFEL_04660).
Step 4: Starch => Maltodextrin. Starch + n H2O <=> (n+1) Maltodextrin (R11261, EC 3.2.1.68). Catalysed by isoamylase: glgX (CAFEL_07245).
Step 5: Maltodextrin <=> 1-alpha-D-[(1->4)-alpha-D-Glucosyl](n-1)-alpha-D-glucopyranoside (R01824, EC 5.4.99.15). Catalysed by (1->4)-alpha-D-glucan 1-alpha-D-glucosylmutase: treY (CAFEL_07260).
Step 6: 1-alpha-D-[(1->4)-alpha-D-Glucosyl](n-1)-alpha-D-glucopyranoside => alpha,alpha-Trehalose. Reaction R11256. No gene is listed for this step.

[Reaction sequence 2]
Step 1: Starch => D-Glucose 1-phosphate. Starch + Orthophosphate <=> Amylose + D-Glucose 1-phosphate (R02111, EC 2.4.1.1). Catalysed by glycogen phosphorylase: malP (CAFEL_07165); 4-alpha-glucanotransferase: malQ (CAFEL_08230).
Step 2: D-Glucose 1-phosphate <=> D-Glucose 6-phosphate (R08639, EC 5.4.2.2). Catalysed by phosphoglucomutase: pgm (CAFEL_08955).

[Further reactions]
D-Glucose 1-phosphate => UDP-glucose. UTP + D-Glucose 1-phosphate <=> Diphosphate + UDP-glucose (R00289, EC 2.7.7.9). Catalysed by UTP--glucose-1-phosphate uridylyltransferase: gtaB (CAFEL_03370).
D-Glucose => D-Glucose 6-phosphate. ATP + D-Glucose <=> ADP + D-Glucose 6-phosphate (R00299, EC 2.7.1.2). Catalysed by glucokinase: glkA (CAFEL_07515).
D-Glucose 6-phosphate <=> D-Fructose 6-phosphate (R00771, EC 5.3.1.9). Catalysed by glucose-6-phosphate isomerase: pgi (CAFEL_03235).
UDP-glucose + D-Glucose 6-phosphate => alpha,alpha'-Trehalose 6-phosphate. UDP-glucose + alpha-D-Glucose 6-phosphate <=> UDP + alpha,alpha'-Trehalose 6-phosphate (R02737, EC 2.4.1.15). Catalysed by trehalose 6-phosphate synthase: otsA (CAFEL_09255).
alpha,alpha'-Trehalose 6-phosphate => alpha,alpha-Trehalose. alpha,alpha'-Trehalose 6-phosphate + H2O <=> alpha,alpha-Trehalose + Orthophosphate (R02778, EC 3.1.3.12). Catalysed by trehalose 6-phosphate phosphatase: otsB (CAFEL_09265).
D-Glucose 1-phosphate + ADP-glucose => alpha-Maltose 1-phosphate. ADP-glucose + D-Glucose 1-phosphate <=> ADP + alpha-Maltose 1-phosphate (R11530, EC 2.4.1.342). Catalysed by alpha-maltose-1-phosphate synthase: glgA (CAFEL_04300).
alpha-Maltose 1-phosphate => Amylose. alpha-Maltose 1-phosphate + Amylose(n) <=> Orthophosphate + Amylose(n+2) (R09994, EC 2.4.99.16). Catalysed by starch synthase (maltosyl-transferring): glgE (CAFEL_04665).
Maltose => D-Glucose + Amylose. Amylose + n D-Glucose <=> n Maltose (R05196, EC 2.4.1.25). Catalysed by 4-alpha-glucanotransferase: malQ.
Sucrose => D-Glucose + D-Fructose. Sucrose + H2O <=> D-Fructose + D-Glucose (R00801, EC 3.2.1.26). Catalysed by beta-fructofuranosidase: CAFEL_04295.
D-Fructose => D-Fructose 6-phosphate. ATP + D-Fructose <=> ADP + D-Fructose 6-phosphate (R00760, EC 2.7.1.4). Catalysed by fructokinase: kdgK (CAFEL_01735).
Sucrose 6-phosphate => D-Fructose + D-Glucose 6-phosphate. Sucrose 6-phosphate + H2O <=> D-Fructose + D-Glucose 6-phosphate (R03921, EC 3.2.1.26). Catalysed by beta-fructofuranosidase: CAFEL_04295.

This pathway is Starch and sucrose metabolism - Corynebacterium afermentans subsp. lipophilum.
KEGG pathway cafe00500
Class: Metabolism > Carbohydrate metabolism
